DNA damage response > homologous recombination repair (HR) > DNA resection MRE11-RAD50-NBS1 (MRN) complex > component MRE11
Triticum aestivum, MapMan bin assignment (PLAZA 5.0)

Identifier: 14.3.3.1
Parent bin: DNA damage response > homologous recombination repair (HR) > DNA resection MRE11-RAD50-NBS1 (MRN) complex

Genes assigned to this bin (5):
LOC123047225, LOC123055023, LOC123151898, LOC123161400, LOC123190879
